A KEGG organism pathway
Organism: Mercenaria mercenaria (northern quahog) (Eukaryotes > Animals > other Protostomes > Mollusks)
The steps and any description are KEGG's general ones. This genome's genes are matched to them by orthology.

Interactions and regulation (reference wiring, genes placed by orthology):
- The complex of 123551455 [ATRIP] + 123525344 [ATR] phosphorylates 123533771 [FANCM], 123552751 [FANCG] and 123547080 [FANCI].
- 123533771 [FANCM] binds 123564577 [FAAP24] and 123528203 [APITD1]/123563765 [STRA13].
- 123564577 [FAAP24] binds 123561971 [TELO2].
- 123561971 [TELO2] activates 123525344 [ATR].
- The complex of 123561482 [USP1] + 123540325 [WDR48] inhibits 123526595 [FANCL].
- The complex of 123533771 [FANCM] + 123552751 [FANCG] + 123526595 [FANCL] + 123537269 [UBE2T] + 123528203 [APITD1]/123563765 [STRA13] + 123564577 [FAAP24] + 123526249 [HES1] group (123526249 [HES1], 123526895 [HES1], 123526896 [HES1], 123527566 [HES1], 123527567 [HES1], 123527896 [HES1], 123528153 [HES1], 123528303 [HES1], 123528325 [HES1], 123535321 [HES1]) + 123537066 [FANCE] ubiquitinates 123547080 [FANCI] and 123529602 [FANCD2].
- 123529602 [FANCD2] activates 123565454 [BRCA2] and 123551423 [FAN1].
- 123565454 [BRCA2] activates 123526459 [RAD51].
- 123551423 [FAN1] activates the complex of 123532148 [MLH1] + 123563409 [PMS2].
- The complex of 123565521 [BLM] + 123523894 [RMI2] + 123536025 [TOP3]/123563720 [TOP3] binds 123533771 [FANCM] and 123533998 [RFA1]/123525559 [RFA2]/123531594 [RPA3].
- 123533774 [BRIP1] binds 123565454 [BRCA2].
- 123533774 [BRIP1] activates the complex of 123532148 [MLH1] + 123563409 [PMS2].
- 123565454 [BRCA2] activates 123535191 [RAD51L2].

Genes:
- 123536025: LOW QUALITY PROTEIN: DNA topoisomerase 3-beta-1-like [K03165; EC 5.6.2.1]
- 123563720: DNA topoisomerase 3-alpha-like [K03165; EC 5.6.2.1]
- 123536827: DNA polymerase eta-like [K03509; EC 2.7.7.7]
- 123536833: DNA polymerase eta-like isoform X1 [K03509; EC 2.7.7.7]
- 123522965: DNA polymerase iota-like isoform X1 [K03510; EC 2.7.7.7]
- 123523023: DNA polymerase kappa-like [K03511; EC 2.7.7.7]
- 123526814: DNA repair protein REV1-like [K03515; EC 2.7.7.-]
- 123526459: DNA repair protein RAD51 homolog A [K04482]
- 123526249: protein hairy-like [K06054]
- 123526895: transcription factor HES-2-like [K06054]
- 123526896: enhancer of split mgamma protein-like [K06054]
- 123527566: enhancer of split mgamma protein-like [K06054]
- 123527567: transcription factor HES-4-B-like [K06054]
- 123527896: hairy/enhancer-of-split related with YRPW motif protein 2-like [K06054]
- 123528153: enhancer of split m7 protein-like [K06054]
- 123528303: transcription factor HES-2-like [K06054]
- 123528325: transcription factor HES-4-like [K06054]
- 123535321: enhancer of split m8 protein-like [K06054]
- 123525344: serine/threonine-protein kinase ATR-like [K06640; EC 2.7.11.1]
- 123533998: replication protein A 70 kDa DNA-binding subunit-like [K07466]
- 123532148: DNA mismatch repair protein Mlh1-like [K08734]
- 123565454: uncharacterized protein LOC123565454 [K08775]
- 123525538: crossover junction endonuclease MUS81-like [K08991; EC 3.1.22.-]
- 123556832: structure-specific endonuclease subunit SLX4-like [K10484]
- 123526595: E3 ubiquitin-protein ligase FANCL-like [K10606; EC 2.3.2.27]
- 123525559: replication protein A 32 kDa subunit-B-like [K10739]
- 123531594: uncharacterized protein LOC123531594 [K10740]
- 123525037: DNA repair endonuclease XPF-like isoform X1 [K10848; EC 3.1.-.-]
- 123563409: mismatch repair endonuclease PMS2-like [K10858]
- 123535191: DNA repair protein RAD51 homolog 3-like isoform X1 [K10870]
- 123562257: crossover junction endonuclease EME1-like [K10882; EC 3.1.22.-]
- 123529602: Fanconi anemia group D2 protein-like [K10891]
- 123537066: uncharacterized protein LOC123537066 [K10892]
- 123552751: uncharacterized protein LOC123552751 [K10894]
- 123547080: Fanconi anemia group I protein-like [K10895]
- 123533771: Fanconi anemia group M protein-like [K10896]
- 123564577: Fanconi anemia core complex-associated protein 24-like [K10898]
- 123565521: recQ-like DNA helicase BLM [K10901; EC 5.6.2.4]
- 123551455: uncharacterized protein LOC123551455 isoform X1 [K10905]
- 123561971: telomere length regulation protein TEL2 homolog [K11137]
- 123528203: centromere protein S-like [K11511]
- 123561482: ubiquitin carboxyl-terminal hydrolase 1-like [K11832; EC 3.4.19.12]
- 123537269: ubiquitin-conjugating enzyme E2 T-like isoform X1 [K13960; EC 2.3.2.23]
- 123548664: structure-specific endonuclease subunit slx1-like [K15078; EC 3.6.1.-]
- 123563765: centromere protein X-like isoform X1 [K15360]
- 123540325: WD repeat-containing protein 48-like [K15361]
- 123533774: Fanconi anemia group J protein homolog [K15362; EC 5.6.2.3]
- 123551423: fanconi-associated nuclease 1-like [K15363; EC 3.1.21.-, 3.1.4.1]
- 123523894: recQ-mediated genome instability protein 2-like [K15365]
- 123547502: DNA polymerase nu-like isoform X1 [K16618; EC 2.7.7.7]

This pathway is Fanconi anemia pathway - Mercenaria mercenaria (northern quahog).
KEGG pathway mmer03460
Class: Genetic Information Processing > Replication and repair

The Fanconi anemia pathway is required for the efficient repair of damaged DNA, especially interstrand cross-links (ICLs). DNA ICL is directly recognized by FANCM and associated proteins, that recruit the FA core complex. The FA core complex monoubiquitinates FANCD2 and FANCI. The monoubiquitinated FANCD2/FANCI becomes an active form and interacts with a series of DNA repair proteins and facilitates downstream repair pathways. Fanconi anemia is caused by mutations in one of at least 13 FA genes and is characterized by congenital growth abnormalities, bone marrow failure and cancer predisposition.
